Zpz_sc01918.1.g00050.1.am.mk targets (part 2 of 7)
Zoysia pacifica, PlantRegMap

Method: promoter motif matches that lie in conserved elements or pass the FunTFBS conservation filter

Targets with a functional binding site (FunTFBS), continued:
Zpz_sc02582.1.g00010.1.am.mk, Zpz_sc00159.1.g00080.1.am.mk, Zpz_sc03269.1.g00040.1.am.mk, Zpz_sc00774.1.g00160.1.sm.mkhc, Zpz_sc03998.1.g00010.1.am.mk, Zpz_sc04050.1.g00050.1.sm.mkhc, Zpz_sc00449.1.g00070.1.sm.mkhc, Zpz_sc03332.1.g00010.1.am.mk, Zpz_sc00991.1.g00130.1.am.mk, Zpz_sc02057.1.g00050.1.sm.mk, Zpz_sc00060.1.g00700.1.am.mk, Zpz_sc00777.1.g00010.1.sm.mk, Zpz_sc01373.1.g00090.1.sm.mkhc, Zpz_sc00907.1.g00330.1.am.mk, Zpz_sc00277.1.g00390.1.sm.mkhc, Zpz_sc00667.1.g00080.1.am.mk, Zpz_sc00588.1.g00380.1.am.mk, Zpz_sc03263.1.g00070.1.sm.mkhc, Zpz_sc01168.1.g00210.1.sm.mkhc, Zpz_sc00037.1.g00050.1.sm.mkhc, Zpz_sc00788.1.g00050.1.sm.mk, Zpz_sc02572.1.g00060.1.sm.mkhc, Zpz_sc00180.1.g00160.1.sm.mkhc, Zpz_sc00518.1.g00200.1.sm.mk, Zpz_sc03205.1.g00040.1.am.mk,
Zpz_sc00947.1.g00200.1.sm.mk, Zpz_sc02118.1.g00180.1.am.mk, Zpz_sc01176.1.g00030.1.am.mk, Zpz_sc00546.1.g00020.1.am.mk, Zpz_sc00289.1.g00040.1.sm.mkhc, Zpz_sc00261.1.g00570.1.sm.mkhc, Zpz_sc01333.1.g00030.1.es.mkhc, Zpz_sc00041.1.g00160.1.sm.mkhc, Zpz_sc01045.1.g00090.1.sm.mkhc, Zpz_sc01202.1.g00230.1.am.mkhc, Zpz_sc02454.1.g00080.1.sm.mkhc, Zpz_sc01037.1.g00030.1.sm.mk, Zpz_sc00581.1.g00180.1.sm.mkhc, Zpz_sc02319.1.g00120.1.sm.mk, Zpz_sc00682.1.g00120.1.sm.mkhc, Zpz_sc01498.1.g00070.1.am.mkhc, Zpz_sc01115.1.g00240.1.am.mk, Zpz_sc03047.1.g00040.1.sm.mk, Zpz_sc01270.1.g00080.1.am.mk, Zpz_sc01852.1.g00050.1.am.mkhc, Zpz_sc01843.1.g00110.1.am.mk, Zpz_sc00281.1.g00290.1.am.mk, Zpz_sc00047.1.g00280.1.sm.mk, Zpz_sc00241.1.g00010.1.am.mk, Zpz_sc00103.1.g00250.1.sm.mkhc,
Zpz_sc00001.1.g00670.1.sm.mkhc, Zpz_sc00346.1.g00110.1.sm.mk, Zpz_sc00008.1.g00500.1.am.mk, Zpz_sc05115.1.g00020.1.sm.mkhc, Zpz_sc00222.1.g00060.1.sm.mk, Zpz_sc00001.1.g02550.1.sm.mkhc, Zpz_sc02227.1.g00080.1.sm.mkhc, Zpz_sc00013.1.g00090.1.am.mkhc, Zpz_sc02628.1.g00010.1.sm.mkhc, Zpz_sc01360.1.g00120.1.am.mk, Zpz_sc03142.1.g00030.1.am.mk, Zpz_sc00854.1.g00050.1.sm.mk, Zpz_sc00111.1.g00120.1.am.mk, Zpz_sc00122.1.g00200.1.sm.mkhc, Zpz_sc00472.1.g00050.1.sm.mk, Zpz_sc00926.1.g00040.1.sm.mkhc, Zpz_sc00413.1.g00130.1.am.mk, Zpz_sc00167.1.g00110.1.am.mkhc, Zpz_sc01700.1.g00040.1.am.mk, Zpz_sc01401.1.g00030.1.sm.mk, Zpz_sc00689.1.g00100.1.sm.mk, Zpz_sc00565.1.g00420.1.sm.mk, Zpz_sc01360.1.g00130.1.am.mk, Zpz_sc04175.1.g00020.1.sm.mkhc, Zpz_sc00080.1.g00190.1.sm.mk,
Zpz_sc00475.1.g00210.1.sm.mk, Zpz_sc01827.1.g00100.1.am.mk, Zpz_sc02813.1.g00090.1.sm.mkhc, Zpz_sc00498.1.g00050.1.am.mk, Zpz_sc00765.1.g00110.1.sm.mk, Zpz_sc01248.1.g00160.1.am.mk, Zpz_sc04621.1.g00020.1.sm.mkhc, Zpz_sc00034.1.g00130.1.sm.mk, Zpz_sc01368.1.g00040.1.sm.mk, Zpz_sc00552.1.g00020.1.am.mk, Zpz_sc00032.1.g00330.1.am.mk, Zpz_sc00667.1.g00070.1.am.mk, Zpz_sc01145.1.g00050.1.am.mk, Zpz_sc03267.1.g00010.1.am.mk, Zpz_sc01202.1.g00220.1.am.mk, Zpz_sc00208.1.g00440.1.am.mk, Zpz_sc01287.1.g00160.1.am.mk, Zpz_sc03607.1.g00030.1.am.mk, Zpz_sc00768.1.g00190.1.sm.mkhc, Zpz_sc00435.1.g00330.1.am.mkhc, Zpz_sc00242.1.g00200.1.sm.mkhc, Zpz_sc00136.1.g00120.1.es.mkhc, Zpz_sc00579.1.g00110.1.sm.mk, Zpz_sc00899.1.g00180.1.am.mk, Zpz_sc00573.1.g00040.1.sm.mk,
Zpz_sc00632.1.g00340.1.sm.mkhc, Zpz_sc00532.1.g00260.1.sm.mk, Zpz_sc02839.1.g00090.1.sm.mk, Zpz_sc01894.1.g00060.1.am.mk, Zpz_sc03556.1.g00020.1.am.mk, Zpz_sc00779.1.g00090.1.am.mkhc, Zpz_sc01696.1.g00140.1.am.mk, Zpz_sc00146.1.g00490.1.am.mkhc, Zpz_sc00965.1.g00040.1.am.mk, Zpz_sc02464.1.g00060.1.sm.mk, Zpz_sc01509.1.g00070.1.sm.mkhc, Zpz_sc01331.1.g00180.1.sm.mkhc, Zpz_sc00764.1.g00230.1.sm.mk, Zpz_sc00950.1.g00240.1.sm.mk, Zpz_sc01292.1.g00130.1.sm.mk, Zpz_sc02278.1.g00080.1.am.mk, Zpz_sc00117.1.g00180.1.am.mk, Zpz_sc03143.1.g00010.1.sm.mk, Zpz_sc00020.1.g00740.1.sm.mk, Zpz_sc00107.1.g00310.1.am.mk, Zpz_sc00721.1.g00100.1.am.mk, Zpz_sc04344.1.g00020.1.sm.mkhc, Zpz_sc00251.1.g00200.1.sm.mkhc, Zpz_sc02557.1.g00020.1.sm.mkhc, Zpz_sc01101.1.g00070.1.sm.mkhc,
Zpz_sc00002.1.g01220.1.sm.mk, Zpz_sc00357.1.g00350.1.sm.mkhc, Zpz_sc00324.1.g00240.1.sm.mk, Zpz_sc00522.1.g00090.1.sm.mkhc, Zpz_sc01941.1.g00050.1.am.mk, Zpz_sc00240.1.g00020.1.am.mk, Zpz_sc00012.1.g00310.1.sm.mk, Zpz_sc00033.1.g00800.1.am.mkhc, Zpz_sc04056.1.g00020.1.sm.mkhc, Zpz_sc04248.1.g00030.1.sm.mk, Zpz_sc01689.1.g00120.1.sm.mk, Zpz_sc01037.1.g00020.1.am.mk, Zpz_sc00243.1.g00060.1.sm.mkhc, Zpz_sc00643.1.g00150.1.sm.mk, Zpz_sc01830.1.g00110.1.am.mk, Zpz_sc01879.1.g00040.1.sm.mkhc, Zpz_sc00537.1.g00220.1.am.mkhc, Zpz_sc04043.1.g00060.1.am.mk, Zpz_sc00653.1.g00020.1.sm.mkhc, Zpz_sc00018.1.g00780.1.am.mk, Zpz_sc02144.1.g00160.1.am.mk, Zpz_sc00475.1.g00200.1.am.mk, Zpz_sc03758.1.g00040.1.am.mk, Zpz_sc03215.1.g00010.1.sm.mkhc, Zpz_sc01202.1.g00130.1.sm.mkhc,
Zpz_sc00188.1.g00280.1.sm.mk, Zpz_sc03413.1.g00020.1.sm.mk, Zpz_sc00020.1.g00820.1.am.mk, Zpz_sc00336.1.g00210.1.sm.mkhc, Zpz_sc00337.1.g00080.1.am.mk, Zpz_sc03094.1.g00020.1.am.mk, Zpz_sc00192.1.g00280.1.sm.mk, Zpz_sc01770.1.g00070.1.am.mk, Zpz_sc01454.1.g00240.1.sm.mkhc, Zpz_sc00358.1.g00430.1.sm.mkhc, Zpz_sc00240.1.g00030.1.am.mk, Zpz_sc00939.1.g00220.1.sm.mk, Zpz_sc00109.1.g00230.1.sm.mkhc, Zpz_sc00095.1.g00210.1.sm.mkhc, Zpz_sc04304.1.g00020.1.am.mk, Zpz_sc00437.1.g00200.1.sm.mk, Zpz_sc00777.1.g00030.1.sm.mk, Zpz_sc00363.1.g00400.1.am.mkhc, Zpz_sc02395.1.g00090.1.am.mk, Zpz_sc01700.1.g00110.1.sm.mk, Zpz_sc01760.1.g00100.1.am.mkhc, Zpz_sc00257.1.g00270.1.am.mk, Zpz_sc00136.1.g00150.1.am.mk, Zpz_sc01834.1.g00100.1.sm.mk, Zpz_sc01317.1.g00180.1.sm.mkhc,
Zpz_sc00281.1.g00350.1.sm.mkhc, Zpz_sc02905.1.g00040.1.sm.mk, Zpz_sc01028.1.g00020.1.sm.mkhc, Zpz_sc01134.1.g00200.1.sm.mkhc, Zpz_sc00591.1.g00210.1.sm.mkhc, Zpz_sc00124.1.g00220.1.sm.mkhc, Zpz_sc01975.1.g00050.1.sm.mk, Zpz_sc01237.1.g00060.1.sm.mkhc, Zpz_sc00358.1.g00360.1.am.mk, Zpz_sc02916.1.g00020.1.am.mk, Zpz_sc01824.1.g00170.1.am.mk, Zpz_sc00106.1.g00130.1.am.mk, Zpz_sc01982.1.g00100.1.am.mk, Zpz_sc00440.1.g00030.1.sm.mkhc, Zpz_sc03711.1.g00080.1.am.mk, Zpz_sc00436.1.g00070.1.am.mk, Zpz_sc00530.1.g00150.1.sm.mkhc, Zpz_sc00003.1.g01360.1.sm.mkhc, Zpz_sc01689.1.g00180.1.sm.mk, Zpz_sc00147.1.g00040.1.sm.mk, Zpz_sc01402.1.g00190.1.sm.mkhc, Zpz_sc01779.1.g00140.1.sm.mkhc, Zpz_sc01457.1.g00070.1.am.mk, Zpz_sc01591.1.g00150.1.sm.mkhc, Zpz_sc02202.1.g00040.1.sm.mkhc,
Zpz_sc04150.1.g00030.1.sm.mk, Zpz_sc00258.1.g00050.1.sm.mkhc, Zpz_sc00017.1.g00840.1.sm.mkhc, Zpz_sc00521.1.g00140.1.sm.mk, Zpz_sc01167.1.g00080.1.sm.mkhc, Zpz_sc00823.1.g00120.1.am.mk, Zpz_sc01312.1.g00060.1.sm.mk, Zpz_sc00366.1.g00070.1.sm.mkhc, Zpz_sc00879.1.g00110.1.am.mk, Zpz_sc01602.1.g00090.1.sm.mkhc, Zpz_sc01297.1.g00120.1.am.mk, Zpz_sc00314.1.g00150.1.am.mk, Zpz_sc01584.1.g00110.1.sm.mkhc, Zpz_sc01891.1.g00030.1.sm.mk, Zpz_sc01723.1.g00130.1.am.mk, Zpz_sc03021.1.g00070.1.am.mk, Zpz_sc00035.1.g00380.1.sm.mk, Zpz_sc01042.1.g00020.1.sm.mkhc, Zpz_sc00559.1.g00210.1.am.mk, Zpz_sc00013.1.g01170.1.am.mk, Zpz_sc00578.1.g00020.1.sm.mk, Zpz_sc02268.1.g00030.1.sm.mkhc, Zpz_sc00654.1.g00140.1.sm.mk, Zpz_sc02131.1.g00120.1.sm.mk, Zpz_sc03249.1.g00080.1.sm.mkhc,
Zpz_sc00412.1.g00050.1.am.mk, Zpz_sc00482.1.g00010.1.am.mk

Targets with a motif in a conserved element (5878):
Zpz_sc00130.1.g00630.1.am.mk Zpz_sc01724.1.g00030.1.sm.mkhc Zpz_sc00598.1.g00270.1.sm.mkhc Zpz_sc00106.1.g00060.1.sm.mkhc Zpz_sc00135.1.g00370.1.am.mk Zpz_sc00148.1.g00280.1.sm.mkhc Zpz_sc00035.1.g00700.1.am.mk Zpz_sc00243.1.g00180.1.sm.mk Zpz_sc00042.1.g00340.1.sm.mkhc Zpz_sc01284.1.g00100.1.am.mk Zpz_sc02021.1.g00100.1.es.mkhc Zpz_sc00165.1.g00140.1.am.mk Zpz_sc02904.1.g00060.1.es.mkhc Zpz_sc00053.1.g00150.1.sm.mkhc Zpz_sc04526.1.g00010.1.am.mk Zpz_sc01382.1.g00010.1.am.mk Zpz_sc00858.1.g00210.1.am.mkhc Zpz_sc00238.1.g00290.1.sm.mkhc Zpz_sc01579.1.g00170.1.sm.mk Zpz_sc00954.1.g00130.1.sm.mkhc Zpz_sc00266.1.g00170.1.sm.mkhc Zpz_sc01116.1.g00110.1.sm.mk Zpz_sc01722.1.g00040.1.sm.mkhc Zpz_sc01129.1.g00150.1.am.mk Zpz_sc01159.1.g00070.1.sm.mkhc
Zpz_sc00954.1.g00020.1.am.mk Zpz_sc00165.1.g00130.1.sm.mk Zpz_sc01232.1.g00010.1.sm.mk Zpz_sc00026.1.g01210.1.sm.mkhc Zpz_sc01413.1.g00110.1.am.mk Zpz_sc01375.1.g00050.1.am.mkhc Zpz_sc00310.1.g00210.1.am.mk Zpz_sc00107.1.g00220.1.am.mkhc Zpz_sc00904.1.g00050.1.am.mkhc Zpz_sc01256.1.g00140.1.sm.mkhc Zpz_sc00268.1.g00200.1.sm.mk Zpz_sc00168.1.g00300.1.sm.mkhc Zpz_sc02842.1.g00120.1.sm.mk Zpz_sc00868.1.g00120.1.am.mkhc Zpz_sc00622.1.g00140.1.sm.mk Zpz_sc02613.1.g00020.1.am.mk Zpz_sc00311.1.g00370.1.sm.mkhc Zpz_sc02126.1.g00070.1.sm.mkhc Zpz_sc01210.1.g00090.1.sm.mk Zpz_sc00029.1.g00270.1.sm.mkhc Zpz_sc01828.1.g00100.1.sm.mk Zpz_sc00907.1.g00310.1.sm.mk Zpz_sc03753.1.g00010.1.am.mk Zpz_sc02765.1.g00050.1.am.mk Zpz_sc00875.1.g00030.1.sm.mkhc
Zpz_sc02446.1.g00100.1.sm.mk Zpz_sc00432.1.g00100.1.sm.mk Zpz_sc02302.1.g00040.1.am.mk Zpz_sc00242.1.g00270.1.sm.mkhc Zpz_sc00115.1.g00130.1.sm.mkhc Zpz_sc00707.1.g00060.1.sm.mkhc Zpz_sc00336.1.g00350.1.am.mkhc Zpz_sc00438.1.g00330.1.sm.mk Zpz_sc03541.1.g00020.1.am.mk Zpz_sc00394.1.g00230.1.sm.mk Zpz_sc03675.1.g00040.1.sm.mk Zpz_sc00868.1.g00100.1.es.mkhc Zpz_sc01855.1.g00010.1.am.mk Zpz_sc00275.1.g00110.1.sm.mkhc Zpz_sc00636.1.g00380.1.sm.mk Zpz_sc00437.1.g00110.1.sm.mkhc Zpz_sc02353.1.g00080.1.sm.mk Zpz_sc02497.1.g00100.1.am.mk Zpz_sc00554.1.g00140.1.am.mk Zpz_sc02419.1.g00080.1.am.mkhc Zpz_sc04586.1.g00010.1.sm.mk Zpz_sc01223.1.g00080.1.sm.mkhc Zpz_sc00263.1.g00430.1.sm.mkhc Zpz_sc01421.1.g00080.1.am.mk Zpz_sc00598.1.g00110.1.sm.mk
Zpz_sc00239.1.g00060.1.am.mk Zpz_sc00961.1.g00090.1.am.mk Zpz_sc00042.1.g00100.1.am.mk Zpz_sc02323.1.g00090.1.am.mk Zpz_sc01610.1.g00020.1.sm.mk Zpz_sc02094.1.g00020.1.sm.mkhc Zpz_sc01667.1.g00070.1.sm.mkhc Zpz_sc04395.1.g00020.1.sm.mkhc Zpz_sc01192.1.g00240.1.sm.mk Zpz_sc04975.1.g00050.1.am.mk Zpz_sc00012.1.g00770.1.sm.mkhc Zpz_sc01677.1.g00080.1.sm.mk Zpz_sc00137.1.g00410.1.am.mk Zpz_sc02102.1.g00100.1.sm.mkhc Zpz_sc01056.1.g00190.1.sm.mk Zpz_sc00195.1.g00110.1.am.mk Zpz_sc03894.1.g00050.1.sm.mkhc Zpz_sc00836.1.g00140.1.sm.mkhc Zpz_sc01118.1.g00060.1.sm.mkhc Zpz_sc00315.1.g00050.1.sm.mkhc Zpz_sc00088.1.g00230.1.sm.mkhc Zpz_sc03589.1.g00010.1.sm.mk Zpz_sc01076.1.g00110.1.sm.mkhc Zpz_sc00120.1.g00790.1.sm.mk Zpz_sc00227.1.g00450.1.am.mk
Zpz_sc01328.1.g00020.1.sm.mk Zpz_sc00699.1.g00260.1.am.mkhc Zpz_sc00361.1.g00320.1.am.mk Zpz_sc00128.1.g00100.1.sm.mkhc Zpz_sc01476.1.g00060.1.sm.mk Zpz_sc02491.1.g00030.1.sm.mk Zpz_sc00453.1.g00150.1.sm.mkhc Zpz_sc01680.1.g00080.1.am.mk Zpz_sc02679.1.g00090.1.am.mk Zpz_sc00101.1.g00230.1.sm.mk Zpz_sc01466.1.g00090.1.am.mk Zpz_sc01416.1.g00110.1.am.mk Zpz_sc00132.1.g00340.1.sm.mkhc Zpz_sc00803.1.g00080.1.sm.mkhc Zpz_sc02240.1.g00010.1.sm.mk Zpz_sc00266.1.g00100.1.sm.mkhc Zpz_sc00410.1.g00100.1.sm.mk Zpz_sc00088.1.g00340.1.sm.mkhc Zpz_sc00064.1.g00060.1.sm.mkhc Zpz_sc03890.1.g00030.1.am.mk Zpz_sc00529.1.g00180.1.am.mk Zpz_sc01388.1.g00120.1.am.mk Zpz_sc03871.1.g00030.1.am.mk Zpz_sc00998.1.g00230.1.am.mk Zpz_sc03341.1.g00040.1.am.mk
Zpz_sc00951.1.g00020.1.am.mkhc Zpz_sc00148.1.g00130.1.sm.mk Zpz_sc02473.1.g00040.1.sm.mkhc Zpz_sc01248.1.g00020.1.sm.mk Zpz_sc00279.1.g00360.1.am.mk Zpz_sc03908.1.g00030.1.sm.mkhc Zpz_sc00929.1.g00190.1.sm.mk Zpz_sc01770.1.g00110.1.sm.mkhc Zpz_sc00526.1.g00140.1.am.mk Zpz_sc00298.1.g00160.1.sm.mkhc Zpz_sc02004.1.g00040.1.am.mk Zpz_sc01130.1.g00150.1.sm.mk Zpz_sc00351.1.g00010.1.am.mk Zpz_sc00952.1.g00030.1.sm.mkhc Zpz_sc01821.1.g00030.1.sm.mkhc Zpz_sc00880.1.g00100.1.sm.mkhc Zpz_sc01419.1.g00100.1.sm.mk Zpz_sc02489.1.g00020.1.sm.mkhc Zpz_sc00316.1.g00250.1.am.mk Zpz_sc00160.1.g00340.1.sm.mkhc Zpz_sc03306.1.g00010.1.sm.mkhc Zpz_sc04209.1.g00010.1.am.mk Zpz_sc02405.1.g00030.1.am.mk Zpz_sc02446.1.g00080.1.sm.mkhc Zpz_sc01325.1.g00130.1.sm.mk
Zpz_sc02049.1.g00010.1.sm.mk Zpz_sc00533.1.g00110.1.am.mk Zpz_sc00279.1.g00460.1.sm.mkhc Zpz_sc00236.1.g00480.1.sm.mkhc Zpz_sc00056.1.g00270.1.sm.mk Zpz_sc00996.1.g00130.1.sm.mk Zpz_sc00001.1.g01120.1.am.mkhc Zpz_sc02109.1.g00050.1.sm.mk Zpz_sc01195.1.g00060.1.sm.mkhc Zpz_sc01101.1.g00060.1.sm.mkhc Zpz_sc00260.1.g00110.1.sm.mkhc Zpz_sc01023.1.g00140.1.am.mk Zpz_sc00368.1.g00030.1.sm.mk Zpz_sc00070.1.g00230.1.am.mkhc Zpz_sc00134.1.g00660.1.am.mk Zpz_sc01129.1.g00090.1.am.mk Zpz_sc00644.1.g00130.1.am.mkhc Zpz_sc00851.1.g00210.1.sm.mk Zpz_sc00270.1.g00010.1.sm.mkhc Zpz_sc01728.1.g00040.1.am.mk Zpz_sc02416.1.g00070.1.am.mkhc Zpz_sc01236.1.g00050.1.sm.mk Zpz_sc01723.1.g00120.1.sm.mk Zpz_sc00062.1.g00710.1.sm.mkhc Zpz_sc04650.1.g00020.1.am.mk
Zpz_sc00036.1.g00750.1.sm.mkhc Zpz_sc01177.1.g00020.1.am.mk Zpz_sc03147.1.g00060.1.sm.mkhc Zpz_sc00309.1.g00490.1.sm.mk Zpz_sc01220.1.g00150.1.am.mk Zpz_sc01218.1.g00070.1.sm.mk Zpz_sc01929.1.g00020.1.am.mk Zpz_sc01926.1.g00050.1.am.mk Zpz_sc02156.1.g00040.1.am.mk Zpz_sc00976.1.g00040.1.sm.mkhc Zpz_sc01506.1.g00050.1.sm.mk Zpz_sc00899.1.g00200.1.sm.mkhc Zpz_sc00506.1.g00010.1.sm.mkhc Zpz_sc01276.1.g00010.1.am.mk Zpz_sc00481.1.g00250.1.sm.mk Zpz_sc00060.1.g00670.1.am.mk Zpz_sc02508.1.g00080.1.sm.mk Zpz_sc02963.1.g00030.1.sm.mk Zpz_sc01627.1.g00140.1.sm.mkhc Zpz_sc04167.1.g00030.1.am.mk Zpz_sc01491.1.g00090.1.am.mkhc Zpz_sc00001.1.g00630.1.am.mk Zpz_sc01126.1.g00120.1.sm.mkhc Zpz_sc03360.1.g00070.1.sm.mk Zpz_sc04239.1.g00030.1.sm.mkhc
Zpz_sc00069.1.g00100.1.sm.mkhc Zpz_sc02012.1.g00110.1.sm.mkhc Zpz_sc00260.1.g00190.1.am.mk Zpz_sc01771.1.g00110.1.sm.mkhc Zpz_sc01159.1.g00170.1.sm.mkhc Zpz_sc00807.1.g00100.1.sm.mk Zpz_sc05179.1.g00010.1.am.mk Zpz_sc00074.1.g00540.1.am.mkhc Zpz_sc01957.1.g00050.1.sm.mk Zpz_sc01539.1.g00040.1.sm.mkhc Zpz_sc00291.1.g00290.1.sm.mkhc Zpz_sc00472.1.g00360.1.am.mkhc Zpz_sc01422.1.g00160.1.sm.mkhc Zpz_sc03623.1.g00060.1.sm.mk Zpz_sc00691.1.g00130.1.sm.mk Zpz_sc00544.1.g00140.1.am.mk Zpz_sc01660.1.g00030.1.sm.mkhc Zpz_sc01425.1.g00220.1.sm.mkhc Zpz_sc01264.1.g00080.1.sm.mk Zpz_sc00596.1.g00150.1.sm.mkhc Zpz_sc03494.1.g00020.1.sm.mk Zpz_sc00257.1.g00150.1.sm.mkhc Zpz_sc00144.1.g00250.1.sm.mkhc Zpz_sc04528.1.g00030.1.sm.mk Zpz_sc00382.1.g00390.1.am.mk
Zpz_sc04110.1.g00040.1.am.mkhc Zpz_sc02841.1.g00010.1.am.mk Zpz_sc04832.1.g00020.1.am.mkhc Zpz_sc00465.1.g00110.1.am.mk Zpz_sc03399.1.g00040.1.sm.mk Zpz_sc00077.1.g00540.1.sm.mkhc Zpz_sc01396.1.g00010.1.sm.mk Zpz_sc00665.1.g00290.1.sm.mkhc Zpz_sc01708.1.g00040.1.am.mk Zpz_sc00278.1.g00200.1.sm.mkhc Zpz_sc01912.1.g00080.1.sm.mkhc Zpz_sc00476.1.g00230.1.sm.mkhc Zpz_sc02964.1.g00020.1.am.mk Zpz_sc01643.1.g00010.1.am.mk Zpz_sc00470.1.g00300.1.am.mkhc Zpz_sc00009.1.g00040.1.am.mk Zpz_sc03056.1.g00090.1.sm.mk Zpz_sc01713.1.g00090.1.am.mk Zpz_sc03507.1.g00020.1.am.mk Zpz_sc05075.1.g00020.1.am.mk Zpz_sc01192.1.g00200.1.sm.mkhc Zpz_sc02637.1.g00060.1.am.mk Zpz_sc00171.1.g00100.1.sm.mkhc Zpz_sc00556.1.g00170.1.sm.mk Zpz_sc03013.1.g00050.1.am.mk
Zpz_sc03839.1.g00040.1.sm.mkhc Zpz_sc01705.1.g00050.1.sm.mk Zpz_sc00040.1.g00130.1.sm.mkhc Zpz_sc00661.1.g00190.1.sm.mkhc Zpz_sc00337.1.g00270.1.am.mk Zpz_sc02963.1.g00040.1.sm.mkhc Zpz_sc01248.1.g00030.1.am.mk Zpz_sc01812.1.g00060.1.am.mkhc Zpz_sc03987.1.g00040.1.am.mk Zpz_sc00336.1.g00280.1.sm.mkhc Zpz_sc00006.1.g00490.1.am.mk Zpz_sc02218.1.g00060.1.am.mk Zpz_sc01373.1.g00250.1.sm.mkhc Zpz_sc01714.1.g00040.1.sm.mk Zpz_sc04691.1.g00010.1.sm.mkhc Zpz_sc00899.1.g00130.1.am.mk Zpz_sc01256.1.g00100.1.sm.mkhc Zpz_sc00026.1.g01230.1.am.mk Zpz_sc00586.1.g00250.1.sm.mk Zpz_sc02153.1.g00140.1.sm.mkhc Zpz_sc02250.1.g00110.1.sm.mk Zpz_sc00844.1.g00170.1.sm.mkhc Zpz_sc03039.1.g00030.1.am.mkhc Zpz_sc00165.1.g00610.1.am.mk Zpz_sc00361.1.g00190.1.sm.mkhc
Zpz_sc01937.1.g00060.1.sm.mk Zpz_sc00838.1.g00140.1.sm.mkhc Zpz_sc00297.1.g00060.1.sm.mk Zpz_sc02161.1.g00020.1.am.mk Zpz_sc00699.1.g00370.1.sm.mk Zpz_sc00980.1.g00170.1.sm.mkhc Zpz_sc00110.1.g00150.1.am.mk Zpz_sc03627.1.g00030.1.am.mkhc Zpz_sc03997.1.g00040.1.am.mk Zpz_sc00365.1.g00170.1.sm.mkhc Zpz_sc02199.1.g00030.1.sm.mkhc Zpz_sc01988.1.g00110.1.am.mk Zpz_sc02101.1.g00060.1.am.mk Zpz_sc03541.1.g00010.1.am.mk Zpz_sc01067.1.g00220.1.sm.mkhc Zpz_sc00700.1.g00300.1.sm.mk Zpz_sc00220.1.g00020.1.am.mk Zpz_sc01829.1.g00070.1.sm.mkhc Zpz_sc00372.1.g00260.1.sm.mkhc Zpz_sc00042.1.g00080.1.sm.mkhc Zpz_sc00563.1.g00360.1.am.mk Zpz_sc00036.1.g01080.1.am.mkhc Zpz_sc01228.1.g00180.1.sm.mk Zpz_sc02227.1.g00030.1.sm.mkhc Zpz_sc00050.1.g00960.1.am.mk
Zpz_sc00576.1.g00280.1.sm.mk Zpz_sc00026.1.g01170.1.sm.mkhc Zpz_sc03211.1.g00060.1.sm.mkhc Zpz_sc00517.1.g00240.1.am.mkhc Zpz_sc02236.1.g00090.1.am.mk Zpz_sc03298.1.g00040.1.sm.mk Zpz_sc00245.1.g00190.1.sm.mkhc Zpz_sc02102.1.g00060.1.sm.mkhc Zpz_sc00861.1.g00260.1.am.mk Zpz_sc00001.1.g00650.1.sm.mkhc Zpz_sc00889.1.g00090.1.sm.mkhc Zpz_sc03491.1.g00050.1.am.mkhc Zpz_sc00585.1.g00210.1.am.mk Zpz_sc00782.1.g00220.1.am.mk Zpz_sc00058.1.g00200.1.sm.mk Zpz_sc02028.1.g00070.1.am.mk Zpz_sc00592.1.g00240.1.sm.mk Zpz_sc00445.1.g00200.1.sm.mkhc Zpz_sc00276.1.g00290.1.am.mk Zpz_sc00019.1.g00580.1.sm.mkhc Zpz_sc01460.1.g00090.1.am.mkhc Zpz_sc01662.1.g00150.1.sm.mkhc Zpz_sc02006.1.g00040.1.am.mkhc Zpz_sc00036.1.g01020.1.sm.mkhc Zpz_sc00011.1.g00120.1.am.mk
Zpz_sc00664.1.g00040.1.am.mk Zpz_sc02869.1.g00030.1.am.mkhc Zpz_sc02696.1.g00040.1.am.mk Zpz_sc04284.1.g00030.1.sm.mkhc Zpz_sc00820.1.g00180.1.sm.mkhc Zpz_sc01702.1.g00030.1.sm.mk Zpz_sc00052.1.g00020.1.sm.mk Zpz_sc00141.1.g00450.1.am.mk Zpz_sc02009.1.g00160.1.am.mkhc Zpz_sc03111.1.g00130.1.sm.mk Zpz_sc00397.1.g00200.1.sm.mkhc Zpz_sc00013.1.g01420.1.sm.mk Zpz_sc00318.1.g00110.1.sm.mkhc Zpz_sc01986.1.g00040.1.am.mkhc Zpz_sc00318.1.g00220.1.am.mk Zpz_sc01257.1.g00040.1.sm.mk Zpz_sc01879.1.g00130.1.sm.mk Zpz_sc02131.1.g00100.1.sm.mk Zpz_sc03021.1.g00060.1.am.mk Zpz_sc00269.1.g00150.1.sm.mkhc Zpz_sc02118.1.g00040.1.sm.mkhc Zpz_sc00634.1.g00160.1.sm.mk Zpz_sc01069.1.g00060.1.am.mk Zpz_sc00197.1.g00160.1.sm.mkhc Zpz_sc02593.1.g00120.1.am.mk
Zpz_sc00034.1.g00410.1.am.mk Zpz_sc00015.1.g00720.1.sm.mkhc Zpz_sc00372.1.g00250.1.es.mkhc Zpz_sc00999.1.g00290.1.sm.mkhc Zpz_sc01158.1.g00200.1.sm.mk Zpz_sc00412.1.g00340.1.sm.mkhc Zpz_sc04376.1.g00010.1.sm.mkhc Zpz_sc02258.1.g00090.1.am.mk Zpz_sc01011.1.g00100.1.sm.mk Zpz_sc00547.1.g00120.1.am.mk Zpz_sc00007.1.g00450.1.sm.mkhc Zpz_sc02693.1.g00100.1.sm.mk Zpz_sc01547.1.g00120.1.sm.mkhc Zpz_sc00281.1.g00100.1.sm.mk Zpz_sc02072.1.g00090.1.sm.mkhc Zpz_sc02465.1.g00070.1.sm.mkhc Zpz_sc03372.1.g00040.1.sm.mk Zpz_sc00913.1.g00070.1.sm.mk Zpz_sc00695.1.g00260.1.am.mk Zpz_sc00657.1.g00350.1.sm.mkhc Zpz_sc03148.1.g00030.1.sm.mkhc Zpz_sc00194.1.g00020.1.am.mk Zpz_sc00143.1.g00290.1.sm.mkhc Zpz_sc00146.1.g00690.1.am.mk Zpz_sc00107.1.g00100.1.sm.mkhc
Zpz_sc00318.1.g00210.1.sm.mkhc Zpz_sc02770.1.g00030.1.am.mk Zpz_sc02118.1.g00100.1.sm.mkhc Zpz_sc00403.1.g00280.1.am.mk Zpz_sc01846.1.g00060.1.sm.mkhc Zpz_sc02927.1.g00030.1.am.mk Zpz_sc02106.1.g00120.1.sm.mkhc Zpz_sc00554.1.g00300.1.am.mk Zpz_sc00121.1.g00330.1.am.mk Zpz_sc01509.1.g00020.1.es.mkhc Zpz_sc00007.1.g01730.1.sm.mkhc Zpz_sc01045.1.g00310.1.sm.mkhc Zpz_sc00018.1.g00230.1.am.mk Zpz_sc01515.1.g00070.1.am.mk Zpz_sc03319.1.g00090.1.am.mk Zpz_sc02372.1.g00080.1.sm.mk Zpz_sc00339.1.g00260.1.sm.mk Zpz_sc01065.1.g00130.1.am.mk Zpz_sc03573.1.g00070.1.sm.mkhc Zpz_sc02236.1.g00100.1.am.mk Zpz_sc04528.1.g00040.1.sm.mkhc Zpz_sc03634.1.g00060.1.sm.mk Zpz_sc00002.1.g01780.1.sm.mk Zpz_sc00148.1.g00270.1.sm.mkhc Zpz_sc02372.1.g00030.1.sm.mk
Zpz_sc00060.1.g00630.1.sm.mkhc Zpz_sc00988.1.g00010.1.am.mk Zpz_sc02372.1.g00020.1.am.mk Zpz_sc00134.1.g00600.1.sm.mk Zpz_sc02409.1.g00140.1.am.mk Zpz_sc01130.1.g00140.1.sm.mk Zpz_sc00385.1.g00240.1.sm.mkhc Zpz_sc02862.1.g00020.1.sm.mk Zpz_sc00359.1.g00200.1.sm.mk Zpz_sc00011.1.g00760.1.sm.mk Zpz_sc03717.1.g00040.1.am.mkhc Zpz_sc01970.1.g00020.1.am.mkhc Zpz_sc00113.1.g00460.1.am.mk Zpz_sc01109.1.g00140.1.am.mkhc Zpz_sc01576.1.g00120.1.am.mk Zpz_sc02547.1.g00120.1.am.mk Zpz_sc01280.1.g00040.1.sm.mkhc Zpz_sc02829.1.g00050.1.am.mk Zpz_sc00206.1.g00020.1.am.mk Zpz_sc01074.1.g00090.1.am.mk Zpz_sc00002.1.g01720.1.sm.mkhc Zpz_sc00113.1.g00580.1.sm.mk Zpz_sc00252.1.g00080.1.sm.mkhc Zpz_sc00066.1.g00010.1.sm.mk Zpz_sc01277.1.g00040.1.sm.mkhc
Zpz_sc01068.1.g00130.1.am.mk Zpz_sc00418.1.g00150.1.sm.mkhc Zpz_sc00032.1.g00090.1.sm.mk Zpz_sc01770.1.g00020.1.sm.mk Zpz_sc00206.1.g00200.1.am.mk Zpz_sc00764.1.g00190.1.am.mk Zpz_sc00964.1.g00160.1.am.mk Zpz_sc03151.1.g00020.1.sm.mkhc Zpz_sc00945.1.g00070.1.sm.mkhc Zpz_sc02471.1.g00040.1.am.mk Zpz_sc01126.1.g00310.1.am.mk Zpz_sc00543.1.g00280.1.am.mk Zpz_sc00092.1.g00310.1.am.mk Zpz_sc00172.1.g00380.1.sm.mkhc Zpz_sc02625.1.g00010.1.sm.mkhc Zpz_sc00449.1.g00010.1.am.mk Zpz_sc01264.1.g00040.1.sm.mkhc Zpz_sc00002.1.g01170.1.am.mk Zpz_sc04796.1.g00030.1.sm.mkhc Zpz_sc00375.1.g00300.1.am.mk Zpz_sc01334.1.g00090.1.sm.mkhc Zpz_sc00337.1.g00230.1.am.mk Zpz_sc00472.1.g00410.1.sm.mk Zpz_sc01074.1.g00180.1.am.mk Zpz_sc01694.1.g00060.1.sm.mkhc
Zpz_sc03995.1.g00020.1.am.mk Zpz_sc02159.1.g00010.1.am.mk Zpz_sc00588.1.g00300.1.am.mk Zpz_sc01841.1.g00040.1.sm.mkhc Zpz_sc01235.1.g00040.1.sm.mkhc Zpz_sc03621.1.g00050.1.sm.mk Zpz_sc00022.1.g00740.1.sm.mkhc Zpz_sc03298.1.g00020.1.am.mk Zpz_sc03530.1.g00080.1.sm.mkhc Zpz_sc01055.1.g00180.1.am.mkhc Zpz_sc00168.1.g00220.1.am.mk Zpz_sc00535.1.g00040.1.sm.mkhc Zpz_sc01717.1.g00060.1.am.mk Zpz_sc02716.1.g00030.1.sm.mk Zpz_sc03501.1.g00030.1.am.mk Zpz_sc01103.1.g00060.1.sm.mkhc Zpz_sc00161.1.g00300.1.sm.mkhc Zpz_sc00322.1.g00610.1.sm.mk Zpz_sc00004.1.g00360.1.sm.mkhc Zpz_sc02528.1.g00030.1.sm.mkhc Zpz_sc01042.1.g00270.1.am.mk Zpz_sc01196.1.g00230.1.am.mkhc Zpz_sc00966.1.g00190.1.sm.mk Zpz_sc00938.1.g00190.1.sm.mk Zpz_sc01148.1.g00110.1.am.mkhc
Zpz_sc04319.1.g00020.1.sm.mkhc Zpz_sc00111.1.g00150.1.am.mk Zpz_sc00328.1.g00150.1.am.mk Zpz_sc01483.1.g00100.1.sm.mk Zpz_sc03688.1.g00010.1.sm.mk Zpz_sc00097.1.g00540.1.sm.mkhc Zpz_sc00798.1.g00200.1.sm.mkhc Zpz_sc01671.1.g00050.1.sm.mk Zpz_sc02349.1.g00080.1.sm.mkhc Zpz_sc02460.1.g00010.1.am.mk Zpz_sc04346.1.g00020.1.am.mk Zpz_sc00623.1.g00150.1.am.mk Zpz_sc00794.1.g00070.1.am.mkhc Zpz_sc03500.1.g00020.1.sm.mkhc Zpz_sc02970.1.g00020.1.sm.mkhc Zpz_sc01375.1.g00010.1.am.mk Zpz_sc03199.1.g00020.1.sm.mk Zpz_sc01278.1.g00170.1.sm.mk Zpz_sc00274.1.g00220.1.sm.mk Zpz_sc01165.1.g00180.1.am.mkhc Zpz_sc00887.1.g00200.1.sm.mkhc Zpz_sc01267.1.g00040.1.sm.mk Zpz_sc00521.1.g00410.1.sm.mkhc Zpz_sc00717.1.g00100.1.sm.mk Zpz_sc02369.1.g00050.1.am.mkhc
Zpz_sc00119.1.g00310.1.sm.mkhc Zpz_sc00263.1.g00410.1.sm.mkhc Zpz_sc01081.1.g00070.1.sm.mkhc Zpz_sc01824.1.g00040.1.am.mk Zpz_sc04311.1.g00080.1.sm.mkhc Zpz_sc00058.1.g00300.1.sm.mk Zpz_sc00206.1.g00130.1.am.mk Zpz_sc01297.1.g00100.1.sm.mk Zpz_sc00765.1.g00040.1.sm.mk Zpz_sc00986.1.g00130.1.sm.mkhc Zpz_sc00194.1.g00120.1.sm.mk Zpz_sc01833.1.g00030.1.am.mk Zpz_sc03897.1.g00020.1.am.mk Zpz_sc00069.1.g00580.1.sm.mk Zpz_sc01916.1.g00090.1.sm.mk Zpz_sc00013.1.g00610.1.sm.mk Zpz_sc00584.1.g00340.1.am.mk Zpz_sc00351.1.g00040.1.sm.mkhc Zpz_sc00148.1.g00460.1.sm.mkhc Zpz_sc00339.1.g00120.1.sm.mkhc Zpz_sc03091.1.g00020.1.am.mk Zpz_sc03961.1.g00030.1.am.mk Zpz_sc00315.1.g00310.1.am.mk Zpz_sc03823.1.g00060.1.sm.mk Zpz_sc00154.1.g00250.1.sm.mk
Zpz_sc00063.1.g00300.1.am.mk Zpz_sc00318.1.g00080.1.sm.mkhc Zpz_sc04304.1.g00050.1.sm.mk Zpz_sc00483.1.g00010.1.sm.mk Zpz_sc04188.1.g00040.1.sm.mkhc Zpz_sc02705.1.g00110.1.sm.mk Zpz_sc00527.1.g00100.1.am.mkhc Zpz_sc00735.1.g00270.1.sm.mkhc Zpz_sc00117.1.g00210.1.sm.mk Zpz_sc03726.1.g00030.1.sm.mkhc Zpz_sc01101.1.g00170.1.sm.mk Zpz_sc00721.1.g00270.1.sm.mkhc Zpz_sc01357.1.g00080.1.sm.mk Zpz_sc01637.1.g00070.1.sm.mkhc Zpz_sc04557.1.g00020.1.sm.mkhc Zpz_sc04822.1.g00020.1.sm.mk Zpz_sc01518.1.g00130.1.sm.mkhc Zpz_sc01415.1.g00050.1.am.mk Zpz_sc00499.1.g00240.1.sm.mkhc Zpz_sc01148.1.g00140.1.sm.mk Zpz_sc01536.1.g00010.1.sm.mk Zpz_sc01579.1.g00160.1.sm.mkhc Zpz_sc03102.1.g00030.1.am.mkhc Zpz_sc00668.1.g00010.1.sm.mkhc Zpz_sc00045.1.g00660.1.sm.mk
Zpz_sc00235.1.g00280.1.sm.mk Zpz_sc03703.1.g00050.1.sm.mkhc Zpz_sc00013.1.g01230.1.sm.mk Zpz_sc00169.1.g00120.1.sm.mkhc Zpz_sc00851.1.g00020.1.am.mk Zpz_sc01496.1.g00140.1.sm.mkhc Zpz_sc01476.1.g00010.1.sm.mkhc Zpz_sc00883.1.g00250.1.sm.mkhc Zpz_sc00559.1.g00100.1.sm.mkhc Zpz_sc02539.1.g00060.1.sm.mk Zpz_sc00377.1.g00140.1.am.mkhc Zpz_sc03449.1.g00020.1.am.mkhc Zpz_sc00466.1.g00120.1.sm.mk Zpz_sc00104.1.g00510.1.sm.mk Zpz_sc00398.1.g00120.1.sm.mk Zpz_sc04755.1.g00040.1.sm.mkhc Zpz_sc01808.1.g00040.1.es.mkhc Zpz_sc02996.1.g00030.1.am.mk Zpz_sc00499.1.g00130.1.sm.mkhc Zpz_sc01482.1.g00190.1.sm.mkhc Zpz_sc00027.1.g00160.1.sm.mkhc Zpz_sc01078.1.g00050.1.am.mk Zpz_sc00209.1.g00250.1.sm.mkhc Zpz_sc00145.1.g00120.1.am.mk Zpz_sc02275.1.g00120.1.sm.mk
Zpz_sc02240.1.g00090.1.am.mkhc Zpz_sc00020.1.g00290.1.am.mk Zpz_sc01244.1.g00070.1.am.mk Zpz_sc00002.1.g01670.1.sm.mkhc Zpz_sc00769.1.g00010.1.am.mk Zpz_sc00237.1.g00610.1.am.mk Zpz_sc00031.1.g00770.1.sm.mk Zpz_sc00110.1.g00270.1.sm.mk Zpz_sc00596.1.g00020.1.am.mk Zpz_sc03920.1.g00060.1.am.mk Zpz_sc00047.1.g00310.1.sm.mkhc Zpz_sc05126.1.g00030.1.sm.mkhc Zpz_sc00565.1.g00350.1.am.mk Zpz_sc01198.1.g00170.1.sm.mkhc Zpz_sc00838.1.g00120.1.am.mk Zpz_sc00966.1.g00150.1.sm.mkhc Zpz_sc01068.1.g00060.1.sm.mkhc Zpz_sc01686.1.g00060.1.sm.mkhc Zpz_sc00285.1.g00130.1.sm.mk Zpz_sc00104.1.g00190.1.sm.mkhc Zpz_sc03070.1.g00020.1.sm.mkhc Zpz_sc00172.1.g00140.1.am.mk Zpz_sc00099.1.g00320.1.sm.mk Zpz_sc00186.1.g00240.1.sm.mkhc Zpz_sc00867.1.g00110.1.am.mk
Zpz_sc00851.1.g00170.1.sm.mk Zpz_sc00193.1.g00100.1.sm.mk Zpz_sc00851.1.g00180.1.sm.mkhc Zpz_sc00050.1.g00420.1.sm.mkhc Zpz_sc03052.1.g00030.1.sm.mkhc Zpz_sc00206.1.g00460.1.sm.mk Zpz_sc00022.1.g00860.1.sm.mk Zpz_sc00339.1.g00360.1.am.mk Zpz_sc00046.1.g00240.1.am.mk Zpz_sc02110.1.g00140.1.am.mk Zpz_sc00140.1.g00380.1.am.mkhc Zpz_sc02842.1.g00040.1.am.mk Zpz_sc00856.1.g00310.1.sm.mk Zpz_sc00371.1.g00090.1.sm.mkhc Zpz_sc00554.1.g00360.1.am.mk Zpz_sc00690.1.g00040.1.am.mk Zpz_sc00148.1.g00220.1.am.mk Zpz_sc01607.1.g00030.1.am.mk Zpz_sc03408.1.g00010.1.sm.mk Zpz_sc02550.1.g00020.1.sm.mkhc Zpz_sc00097.1.g00650.1.sm.mkhc Zpz_sc02663.1.g00070.1.am.mk Zpz_sc00045.1.g00550.1.am.mk Zpz_sc00007.1.g00870.1.am.mk Zpz_sc00553.1.g00120.1.am.mk
Zpz_sc01458.1.g00080.1.am.mk Zpz_sc00916.1.g00220.1.sm.mk Zpz_sc04151.1.g00020.1.sm.mk Zpz_sc00586.1.g00290.1.am.mk Zpz_sc01126.1.g00320.1.sm.mk Zpz_sc02837.1.g00040.1.sm.mkhc Zpz_sc02431.1.g00110.1.am.mk Zpz_sc00817.1.g00200.1.sm.mkhc Zpz_sc03688.1.g00020.1.am.mk Zpz_sc01078.1.g00300.1.sm.mk Zpz_sc01435.1.g00100.1.sm.mkhc Zpz_sc00046.1.g00360.1.sm.mkhc Zpz_sc00896.1.g00110.1.sm.mkhc Zpz_sc00418.1.g00340.1.sm.mkhc Zpz_sc01095.1.g00150.1.sm.mkhc Zpz_sc00168.1.g00580.1.am.mk Zpz_sc02312.1.g00040.1.sm.mkhc Zpz_sc00448.1.g00010.1.sm.mk Zpz_sc03449.1.g00060.1.am.mk Zpz_sc01329.1.g00120.1.sm.mkhc Zpz_sc03315.1.g00020.1.sm.mkhc Zpz_sc01699.1.g00180.1.am.mk Zpz_sc00142.1.g00550.1.sm.mkhc Zpz_sc00209.1.g00030.1.am.mk Zpz_sc02159.1.g00110.1.sm.mk
Zpz_sc00706.1.g00150.1.am.mk Zpz_sc02742.1.g00050.1.am.mk Zpz_sc00227.1.g00440.1.am.mk Zpz_sc00780.1.g00130.1.sm.mkhc Zpz_sc04147.1.g00030.1.sm.mk Zpz_sc02060.1.g00030.1.sm.mk Zpz_sc01902.1.g00010.1.am.mk Zpz_sc02124.1.g00080.1.sm.mk Zpz_sc00278.1.g00310.1.am.mkhc Zpz_sc01536.1.g00120.1.sm.mkhc Zpz_sc01142.1.g00150.1.am.mk Zpz_sc00435.1.g00180.1.am.mk Zpz_sc00109.1.g00570.1.sm.mkhc Zpz_sc00760.1.g00040.1.sm.mk Zpz_sc00274.1.g00080.1.sm.mkhc Zpz_sc00279.1.g00180.1.sm.mk Zpz_sc00007.1.g00880.1.sm.mkhc Zpz_sc02540.1.g00010.1.am.mk Zpz_sc00849.1.g00020.1.sm.mkhc Zpz_sc00482.1.g00160.1.sm.mkhc Zpz_sc00374.1.g00120.1.am.mk Zpz_sc00894.1.g00180.1.sm.mk Zpz_sc00165.1.g00490.1.sm.mkhc Zpz_sc01203.1.g00100.1.sm.mkhc Zpz_sc00034.1.g00840.1.es.mkhc
Zpz_sc02259.1.g00130.1.am.mk Zpz_sc01087.1.g00060.1.sm.mk Zpz_sc01916.1.g00100.1.sm.mkhc Zpz_sc00978.1.g00080.1.sm.mk Zpz_sc02939.1.g00040.1.sm.mk Zpz_sc03273.1.g00050.1.sm.mkhc Zpz_sc00258.1.g00290.1.am.mk Zpz_sc03923.1.g00040.1.am.mkhc Zpz_sc02144.1.g00130.1.sm.mkhc Zpz_sc04589.1.g00030.1.am.mk Zpz_sc01165.1.g00240.1.sm.mk Zpz_sc00418.1.g00010.1.am.mk Zpz_sc03758.1.g00070.1.sm.mk Zpz_sc00002.1.g00420.1.am.mk Zpz_sc00008.1.g00080.1.am.mkhc Zpz_sc00428.1.g00050.1.sm.mkhc Zpz_sc00339.1.g00270.1.sm.mkhc Zpz_sc01535.1.g00080.1.sm.mkhc Zpz_sc05074.1.g00020.1.sm.mk Zpz_sc02434.1.g00030.1.am.mk Zpz_sc04115.1.g00010.1.am.mkhc Zpz_sc01012.1.g00110.1.sm.mk Zpz_sc00476.1.g00280.1.am.mkhc Zpz_sc00110.1.g00260.1.am.mk Zpz_sc00395.1.g00320.1.sm.mkhc
Zpz_sc00854.1.g00350.1.sm.mkhc Zpz_sc00470.1.g00220.1.am.mk Zpz_sc00031.1.g01010.1.am.mk Zpz_sc00015.1.g00480.1.sm.mk Zpz_sc01210.1.g00100.1.sm.mk Zpz_sc00727.1.g00140.1.am.mk Zpz_sc01122.1.g00090.1.am.mk Zpz_sc00482.1.g00090.1.sm.mk Zpz_sc01309.1.g00100.1.am.mk Zpz_sc00339.1.g00290.1.am.mk Zpz_sc00036.1.g01090.1.sm.mkhc Zpz_sc04528.1.g00020.1.sm.mk Zpz_sc00244.1.g00270.1.am.mk Zpz_sc00804.1.g00120.1.sm.mk Zpz_sc03448.1.g00070.1.sm.mkhc Zpz_sc01026.1.g00100.1.sm.mkhc Zpz_sc02188.1.g00050.1.sm.mkhc Zpz_sc00113.1.g00520.1.am.mk Zpz_sc01026.1.g00070.1.sm.mkhc Zpz_sc02056.1.g00020.1.sm.mkhc Zpz_sc02919.1.g00100.1.am.mk Zpz_sc02882.1.g00060.1.am.mk Zpz_sc01084.1.g00120.1.sm.mkhc Zpz_sc00211.1.g00150.1.sm.mkhc Zpz_sc00088.1.g00180.1.sm.mkhc
Zpz_sc02556.1.g00030.1.sm.mk Zpz_sc00378.1.g00210.1.am.mk Zpz_sc01045.1.g00210.1.sm.mkhc Zpz_sc00472.1.g00190.1.am.mk Zpz_sc00465.1.g00200.1.sm.mk Zpz_sc00390.1.g00180.1.sm.mkhc Zpz_sc02655.1.g00110.1.sm.mk Zpz_sc01260.1.g00100.1.am.mkhc Zpz_sc00013.1.g00570.1.am.mk Zpz_sc01782.1.g00050.1.sm.mk Zpz_sc02558.1.g00060.1.sm.mk Zpz_sc01322.1.g00080.1.am.mk Zpz_sc02089.1.g00080.1.sm.mkhc Zpz_sc00160.1.g00160.1.sm.mkhc Zpz_sc00431.1.g00020.1.am.mk Zpz_sc00063.1.g00310.1.am.mk Zpz_sc00635.1.g00280.1.sm.mk Zpz_sc02117.1.g00170.1.am.mk Zpz_sc00814.1.g00130.1.sm.mkhc Zpz_sc00529.1.g00300.1.sm.mk Zpz_sc00279.1.g00020.1.sm.mk Zpz_sc00237.1.g00550.1.am.mk Zpz_sc00297.1.g00180.1.am.mk Zpz_sc01245.1.g00070.1.am.mk Zpz_sc00235.1.g00440.1.sm.mkhc
Zpz_sc03920.1.g00050.1.es.mkhc Zpz_sc02465.1.g00080.1.sm.mkhc Zpz_sc00029.1.g00310.1.es.mkhc Zpz_sc00470.1.g00190.1.am.mk Zpz_sc00007.1.g01590.1.sm.mk Zpz_sc00782.1.g00270.1.sm.mkhc Zpz_sc00197.1.g00370.1.sm.mk Zpz_sc01671.1.g00100.1.sm.mkhc Zpz_sc02336.1.g00100.1.sm.mk Zpz_sc03383.1.g00050.1.sm.mk Zpz_sc00606.1.g00060.1.am.mk Zpz_sc02833.1.g00070.1.sm.mkhc Zpz_sc00688.1.g00160.1.sm.mkhc Zpz_sc01727.1.g00090.1.am.mk Zpz_sc04651.1.g00040.1.es.mkhc Zpz_sc02788.1.g00060.1.am.mk Zpz_sc00696.1.g00080.1.am.mk Zpz_sc00966.1.g00070.1.sm.mk Zpz_sc00007.1.g00770.1.sm.mk Zpz_sc02133.1.g00090.1.sm.mkhc Zpz_sc00069.1.g00040.1.am.mkhc Zpz_sc02735.1.g00040.1.sm.mkhc Zpz_sc03273.1.g00030.1.sm.mkhc Zpz_sc00793.1.g00030.1.am.mk Zpz_sc00588.1.g00370.1.sm.mkhc
Zpz_sc04850.1.g00010.1.sm.mkhc Zpz_sc00050.1.g01010.1.am.mk Zpz_sc01246.1.g00010.1.sm.mk Zpz_sc01372.1.g00150.1.sm.mkhc Zpz_sc01322.1.g00090.1.sm.mkhc Zpz_sc00405.1.g00100.1.sm.mkhc Zpz_sc05177.1.g00010.1.am.mk Zpz_sc01826.1.g00050.1.sm.mkhc Zpz_sc00194.1.g00130.1.sm.mkhc Zpz_sc01189.1.g00120.1.sm.mkhc Zpz_sc00089.1.g00070.1.es.mkhc Zpz_sc00616.1.g00060.1.sm.mk Zpz_sc00183.1.g00100.1.sm.mkhc Zpz_sc00013.1.g00280.1.sm.mkhc Zpz_sc00029.1.g00250.1.sm.mkhc Zpz_sc03628.1.g00020.1.sm.mkhc Zpz_sc00637.1.g00110.1.sm.mk Zpz_sc02109.1.g00080.1.sm.mkhc Zpz_sc02783.1.g00020.1.am.mk Zpz_sc03269.1.g00060.1.sm.mk Zpz_sc02144.1.g00120.1.sm.mk Zpz_sc00154.1.g00210.1.sm.mkhc Zpz_sc00245.1.g00050.1.sm.mk Zpz_sc00268.1.g00250.1.am.mk Zpz_sc00779.1.g00080.1.sm.mk
